Organism: Dyella psychrodurans. Proteins placed by automatic annotation (unreviewed entries).

Other members. Genes: lspA (DWU99_04920, A0A370XE63)

Pathway: lipoprotein biosynthesis (signal peptide cleavage) (protein modification) in Dyella psychrodurans.
